EMBL GEMs Bacillus bataviensis LMG 21833: Exchange and demand reactions
Organism: Bacillus bataviensis LMG 21833
206 reactions.

Boundary reactions, extracellular space, both ways: D-Glucose; H2O; 2',3'-Cyclic AMP; 2',3'-Cyclic CMP; 2',3'-Cyclic GMP; 2',3'-Cyclic UMP; 2-Dehydro-D-gluconate; H+; 2 Hydroxymethyl phenol; 2-Phosphoglycolate; L-Leucine; 3'-AMP; 3'-cmp; 3'-GMP; 3 Hydroxyphenylacetic acid; 3-Methylbutanoic acid; L-alanine-D-glutamate-meso-2,6-diaminoheptanedioate; 3'-UMP; 4-Hydroxy-benzyl alcohol; L-Alanine; 4-Hydroxy-L-threonine; Chloride; Dextrin; L-Arabinose; L Arabinitol; 4-Aminobutanoate; Acetaldehyde; N-Acetyl-D-glucosamine; Acetate; Choline; N-Acetylneuraminate; Phosphate; Riboflavin; Adenosine; Inosine; Ammonium; L-Malate; D-Alanyl-D-alanine; D-Alanine; L-Glutamine; Glycine; L-Serine; L-Threonine; L-Arginine; Allantoin; Cys-Gly; Maltose; Maltotriose; Starch n=1200 repeat units (300 repeat units amylose, 900 repeat units amylopectin, corresponds to potatoe starch); Amylose (n=300 repeat units, alpha-1,4-glc); N-Acetyl-D-glucosamine(anhydrous)N-Acetylmuramic acid; D Arabinose; Fe3+; Arbutin; L-Lysine; L-Aspartate; L-Phenylalanine; Potassium; L-Proline; Beta-Alanine; Cellobiose; Methanol; Alpha Methyl D glucoside; Beta Methylglucoside; R R 2 3 Butanediol; Butanesulfonate; Butyrate (n-C4:0); Benzoate; Calcium; 1,5-Diaminopentane; Choline sulfate; Magnesium; Mn2+; Co2+; Zinc; Succinate; Formate; Oxalate; CO2; Coprogen; Coprogen unloaded (no Fe(III)); Cytosine; Cu2+; Cu+; O2; L-Glutamate; Cytidine; Deoxyadenosine; Decanoate (n-C10:0); Deoxycytidine; Dodecanoate (n-C12:0); Deoxyribose; D-Serine; D-Galacturonate; Octadecanoate (n-C18:0); Ethanolamine; Ethanesulfonate; Ethanol; H2; Fe2+; Fe-enterobactin; D-Fructose; Fructoselysine; Fumarate; Sn-Glycero-3-phosphoethanolamine; D-Galactose; L-Galactonate; D-Galactonate; Galactitol; Reduced glutathione; D-Gluconate; D Gluconate; D-Glucarate; D-Glucuronate; Glycerol 3-phosphate; Glycine betaine; Glycogen (n=1500 repeat units) (glc alpha 1,4/6 glc); Glycerol; Guanosine; Oxidized glutathione; Hydrogen peroxide; Guanine; Hydrogen sulfide; Protoheme; Hexanesulfonate; L-Histidine; 4-Hydroxyphenylacetate; Hydroquinone; Hypoxanthine; Hexanoate (n-C6:0); Taurine; L-Isoleucine; Isethionic acid; Lactose; L-Cysteate; L-Lactate; D-Malate; Maltoheptaose; Two linked disacharide pentapeptide murein units (uncrosslinked, middle of chain); Two disacharide linked murein units, pentapeptide crosslinked tetrapeptide (A2pm->D-ala) (middle of chain); Two disacharide linked murein units, pentapeptide corsslinked tripeptide (A2pm->A2pm) (middle of chain); Three linked disacharide pentapeptide murein units (uncrosslinked, middle of chain); Three disacharide linked murein units (pentapeptide crosslinked tetrapeptide (A2pm->D-ala) tetrapeptide corsslinked tetrapeptide (A2pm->D-ala)) (middle of chain); Two disacharide linked murein units, tetrapeptide corsslinked tetrapeptide (A2pm->D-ala) (middle of chain); Three disacharide linked murein units (tetrapeptide crosslinked tetrapeptide (A2pm->D-ala) & tetrapeptide corsslinked tetrapeptide (A2pm->D-ala)) (middle of chain); Two linked disacharide pentapeptide and tetrapeptide murein units (uncrosslinked, middle of chain); Two linked disacharide tetrapeptide murein units (uncrosslinked, middle of chain); Two linked disacharide tetrapeptide and tripeptide murein units (uncrosslinked, middle of chain); Two linked disacharide pentapeptide and tripeptide murein units (uncrosslinked, middle of chain); Melibiose.
Boundary reactions, extracellular space, both ways: L-Methionine; L Methionine S oxide; L methionine R oxide; D-Mannitol; Molybdate; Undecaprenyl-diphospho-N-acetylmuramoyl-(N-acetylglucosamine)-L-ala-D-glu-meso-2,6-diaminopimeloyl-D-ala-D-ala; Undecaprenyl diphosphate; Methanesulfonate; Nitrous oxide; Nitrite; Nitrate; Nitric oxide; Uridine; Oxaloacetate; Undecaprenyl diphosphate galactose-rhamnose-mannose-abequose-acetyl; Octanoate (n-C8:0); Orotate; (R)-Pantothenate; Propionate (n-C3:0); Phenylpropanoate; L-Prolinylglycine; Putrescine; Pullulan (n=1200 repeat units, alpha-1,4 and alph-1,6 bounds); Pyruvate; Sulfate; Urate; L-Tryptophan; L-Tyrosine; L-Valine; Raffinose; Spermidine; Urea; D-Ribose; Salmochelin-S4; Salicin; D-Sorbitol; Sulfite; Sulfur; Sucrose; Sulfoacetate; L-tartrate; Thymidine; Toluene; Trehalose; Thiosulfate; Tetradecenoate (n-C14:1); Undecaprenyl phosphate; Uracil; Xanthine; Xanthosine.
Boundary reactions, cytosol, leaves the system: P-Cresol; 5'-deoxyribose; Bis-molybdopterin guanine dinucleotide; 4-hydroxy-5-methyl-3(2H)-furanone; Lipoate (protein bound); Siroheme.